EMBL GEMs Acholeplasma multilocale ATCC 49900: Butanoate metabolism
Organism: Acholeplasma multilocale ATCC 49900
3 reactions and 1 gene.
The model file names no subsystems; reactions are grouped by the subsystem or pathway that their identifiers have in BiGG, VMH, KEGG or MetaCyc, so a group may be only a fragment of its pathway.

- ATP + Butyrate (n-C4:0) -> ADP + Butanoyl phosphate in the cytosol. Butyrate kinase (EC 2.7.2.7), no gene assigned.
- Butanoyl-CoA + Phosphate <-> CoA + Butanoyl phosphate in the cytosol. Phosphate butyryltransferase (EC 2.3.1.19), encoded by WP_026389803.1.
- CO2 + H2O <-> H+ + Bicarbonate in the cytosol. HCO3 equilibration reaction (EC 4.2.1.1), spontaneous (no gene).